Ergothioneine biosynthesis in Pseudonocardia cypriaca

Class: Amino-acid biosynthesis. Proteins placed by automatic annotation (unreviewed entries).

Member: glutamate--cysteine ligase (EC 6.3.2.2). Genes: egtA (FB388_3089, A0A543GHZ2)
  L-cysteine + L-glutamate + ATP = gamma-L-glutamyl-L-cysteine + ADP + phosphate + H(+) [RHEA:13285]
Member: L-histidine N(alpha)-methyltransferase (EC 2.1.1.44). Genes: egtD (FB388_3086, A0A543GHZ8)
  L-histidine + 3 S-adenosyl-L-methionine = hercynine + 3 S-adenosyl-L-homocysteine + 3 H(+) [RHEA:38471]
Member: gamma-glutamyl hercynylcysteine S-oxide synthase (EC 1.14.99.50). Genes: egtB (FB388_3088, A0A543GHX8)
  gamma-L-glutamyl-L-cysteine + hercynine + O2 = gamma-L-glutamyl-hercynylcysteine S-oxide + H2O [RHEA:42672]
Member: gamma-glutamyl hercynylcysteine S-oxide hydrolase (EC 3.5.1.118). Genes: egtC (FB388_3087, A0A543GHX0)
  gamma-L-glutamyl-hercynylcysteine S-oxide + H2O = S-(hercyn-2-yl)-L-cysteine S-oxide + L-glutamate [RHEA:42684]
